L-tryptophan degradation via kynurenine pathway in Guptibacillus hwajinpoensis

Class: Amino-acid degradation. Proteins placed by automatic annotation (unreviewed entries).

Sub-pathway: L-kynurenine from L-tryptophan
Step 1 of 2: tryptophan 2,3-dioxygenase (EC 1.13.11.11). Genes: kynA (AB986_03350, A0A0J6CYY8)
  L-tryptophan + O2 = N-formyl-L-kynurenine [RHEA:24536]
